L-valine biosynthesis in Odoribacter splanchnicus DSM 20712

Class: Amino-acid biosynthesis. Proteins placed by automatic annotation (unreviewed entries).

Sub-pathway: L-valine from pyruvate
Step 1 of 4: acetolactate synthase (EC 2.2.1.6). Genes: Odosp_2906 (F9Z5X6), Odosp_2907 (F9Z5X7)
  2 pyruvate + H(+) = (2S)-2-acetolactate + CO2 [RHEA:25249]
Step 3 of 4: dihydroxy-acid dehydratase (EC 4.2.1.9). Genes: ilvD (Odosp_2908, F9Z5X8)
  (2R)-2,3-dihydroxy-3-methylbutanoate = 3-methyl-2-oxobutanoate + H2O [RHEA:24809]
  (2R,3R)-2,3-dihydroxy-3-methylpentanoate = (S)-3-methyl-2-oxopentanoate + H2O [RHEA:27694]
Step 4 of 4: branched-chain-amino-acid transaminase (EC 2.6.1.42). Genes: Odosp_2247 (F9ZAF3)
  L-leucine + 2-oxoglutarate = 4-methyl-2-oxopentanoate + L-glutamate [RHEA:18321]
  L-valine + 2-oxoglutarate = 3-methyl-2-oxobutanoate + L-glutamate [RHEA:24813]
  L-isoleucine + 2-oxoglutarate = (S)-3-methyl-2-oxopentanoate + L-glutamate [RHEA:24801]

Not placed at a step:
Other members. Genes: Odosp_2905 (F9Z5X5)
